One subsystem of EMBL GEMs Chlamydia trachomatis D UW 3 CX, a genome-scale metabolic model of Chlamydia trachomatis D UW 3 CX: 4 reactions and 4 genes.
The model file names no subsystems; reactions are grouped by the subsystem or pathway that their identifiers have in BiGG, VMH, KEGG or MetaCyc, so a group may be only a fragment of its pathway.

- Fumarate + H2O <-> L-Malate in the cytosol. Fumarase (EC 4.2.1.2), encoded by NP_220377.1.
- L-Malate + Menaquinone 8 -> Menaquinol 8 + Oxaloacetate in the cytosol. Malate dehydrogenase (menaquinone 8 as acceptor), no gene assigned.
- 2-Oxoglutarate + H+ -> CO2 + Succinic semialdehyde in the cytosol. 2 oxoglutarate decarboxylase (EC 4.1.1.71), encoded by NP_219557.1.
- ATP + CoA + Succinate <-> ADP + Phosphate + Succinyl-CoA in the cytosol. Succinyl-CoA synthetase (ADP-forming) (EC 6.2.1.5), encoded by NP_220342.1 and NP_220343.1.

Subsystem: Citric Acid Cycle